A KEGG organism pathway
Organism: Colletotrichum lupini (Eukaryotes > Fungi > Ascomycetes > Sordariomycetes)
The steps and any description are KEGG's general ones. This genome's genes are matched to them by orthology.
Only part of this genome's gene assignments is listed here.

Reactions
  Dolichyl phosphate D-mannose + [Protein]-L-serine => (Man)1 (Ser/Thr)1. Dolichyl phosphate D-mannose + [Protein]-L-serine <=> Dolichyl phosphate + G13027 (R07620, EC 2.4.1.109). Catalysed by dolichyl-phosphate-mannose-protein mannosyltransferase: CLUP02_00697, CLUP02_05932, CLUP02_14748.

Name of this pathway: Mannose type O-glycan biosynthesis - Colletotrichum lupini
KEGG pathway clup00515
Class: Metabolism > Glycan biosynthesis and metabolism

Biosynthesis of mammalian O-mannosyl glycans is initiated by the transfer of mannose from mannose-P-Dol to serine or threonine residue, followed by extensions with N-acetylglucosamine (GlcNAc) and galactose (Gal) to generate core M1, M2 and M3 glycans. Core M1 and M2 glycans can then be further attached by fucose residues, sialic acid terminals and sulfatded glucuroinc acid terminals. Core M3 glycan is involved in the synthesis of alpha-dystroglycan, a heavily glycosylated protein found in muscle and brain tissues. Core M3 glycan contains a tandem repeat of ribitol 5-phosphate (Rbo5P) and -alpha3-GlcA-beta3-Xyl- repeating structures. Defects of genes encoding core glycans and modified core M3 glycans are associated with various congenital diseases, such as muscular dystrophies caused by reduced O-mannosylation of alpha-dystroglycan in skeletal muscles.
